Organism: Sphingomonas sabuli. Proteins placed by automatic annotation (unreviewed entries).

Sub-pathway: L-leucine from 3-methyl-2-oxobutanoate
Step 4 of 4: branched-chain-amino-acid transaminase (EC 2.6.1.42). Genes: ilvE (H8M03_03635, A0A7G9L489)
  L-valine + 2-oxoglutarate = 3-methyl-2-oxobutanoate + L-glutamate [RHEA:24813]
  L-isoleucine + 2-oxoglutarate = (S)-3-methyl-2-oxopentanoate + L-glutamate [RHEA:24801]
  L-leucine + 2-oxoglutarate = 4-methyl-2-oxopentanoate + L-glutamate [RHEA:18321]

Pathway: L-leucine biosynthesis (amino-acid biosynthesis) in Sphingomonas sabuli.
